Organism: Marchantia polymorpha
Source: MapMan bin assignment (PLAZA 5.0)

Remodeling factor (1):
Mapoly0011s0202

Methyltransferase (1):
Mapoly0038s0027

Regulatory cofactor (2):
Mapoly0002s0033 Mapoly0005s0130

Chromomethylase (2):
Mapoly0091s0051 Mapoly0060s0056

ASI1-AIPP1-EDM2 silencing regulator complex (2):
Mapoly0037s0121, Mapoly0028s0116

BRAT1-BRP1 anti-silencing regulator complex (2):
Mapoly0028s0109 Mapoly0043s0039

MapMan bin: Chromatin organisation > DNA methylation > RNA-independent DNA methylation
Identifier: 12.5.2
Parent bin: Chromatin organisation > DNA methylation
Child terms with annotated genes: Chromatin organisation > DNA methylation > RNA-independent DNA methylation > chromatin remodeling factor (DDM1) (1); Chromatin organisation > DNA methylation > RNA-independent DNA methylation > DNA methyltransferase (MET) (1); Chromatin organisation > DNA methylation > RNA-independent DNA methylation > regulatory cofactor (ORTH/VIM) (2); Chromatin organisation > DNA methylation > RNA-independent DNA methylation > DNA chromomethylase (CMT) (2); Chromatin organisation > DNA methylation > RNA-independent DNA methylation > ASI1-AIPP1-EDM2 chromatin silencing regulator complex (2); Chromatin organisation > DNA methylation > RNA-independent DNA methylation > BRAT1-BRP1 anti-silencing regulator complex (2)
